Pathway: Valine, leucine and isoleucine degradation - Halomicronema hongdechloris
KEGG pathway hhg00280
Organism: Halomicronema hongdechloris (Prokaryotes > Bacteria > Cyanobacteriota > Halomicronema)
Derived from the reference map by orthology, which does not show that the pathway is active here.
Only part of this genome's gene assignments is listed here.
Class: Metabolism > Amino acid metabolism

[Reactions]
- Enzyme N6-(dihydrolipoyl)lysine => Enzyme N6-(lipoyl)lysine. Enzyme N6-(dihydrolipoyl)lysine + NAD+ <=> Enzyme N6-(lipoyl)lysine + NADH + H+ (R07618, EC 1.8.1.4). Catalysed by dihydrolipoyl dehydrogenase: XM38_047700.
- 2-Methylacetoacetyl-CoA => Propanoyl-CoA + Acetyl-CoA. Propanoyl-CoA + Acetyl-CoA <=> CoA + 2-Methylacetoacetyl-CoA (R00927, EC 2.3.1.16). Catalysed by acetyl-CoA acyltransferase: fadA (XM38_014290).
- Acetyl-CoA <=> Acetoacetyl-CoA. 2 Acetyl-CoA <=> CoA + Acetoacetyl-CoA (R00238, EC 2.3.1.16). Catalysed by acetyl-CoA acyltransferase: fadA.
